PpGpp biosynthesis in Amycolatopsis bartoniae

Class: Purine metabolism. Proteins placed by automatic annotation (unreviewed entries).

Sub-pathway: ppGpp from GTP
Step 1 of 2: GTP diphosphokinase (EC 2.7.6.5). Genes: relA (GCM10017566_46460, A0A8H9J321)
  GTP + ATP = guanosine 3'-diphosphate 5'-triphosphate + AMP [RHEA:22088]
